Glyoxylate and dicarboxylate metabolism - Candidatus Filomicrobium marinum Y
KEGG pathway fiy00630
Organism: Candidatus Filomicrobium marinum Y (Prokaryotes > Bacteria > Alphaproteobacteria > Filomicrobium)
Projected from a reference pathway through KEGG orthologs, so not all of it need apply to this organism.
Class: Metabolism > Carbohydrate metabolism

Propanoyl-CoA metabolism, propanoyl-CoA => succinyl-CoA (module M00741, complete in this genome):
1) Propanoyl-CoA => (S)-Methylmalonyl-CoA. ATP + Propanoyl-CoA + HCO3- <=> ADP + Orthophosphate + (S)-Methylmalonyl-CoA (R01859, EC 6.4.1.3). Catalysed by propionyl-CoA carboxylase alpha subunit: BN1229_v1_0478; propionyl-CoA carboxylase beta subunit: pccB (BN1229_v1_0472).
2) (S)-Methylmalonyl-CoA => (R)-Methylmalonyl-CoA. (R)-Methylmalonyl-CoA <=> (S)-Methylmalonyl-CoA (R02765, EC 5.1.99.1). Catalysed by methylmalonyl-CoA/ethylmalonyl-CoA epimerase: BN1229_v1_2916.
3) (R)-Methylmalonyl-CoA <=> Succinyl-CoA (R00833, EC 5.4.99.2). Catalysed by methylmalonyl-CoA mutase: yliK (BN1229_v1_2395), mutA (BN1229_v1_2396).

Ethylmalonyl pathway (module M00373, partly present):
1) Acetyl-CoA => Acetoacetyl-CoA. 2 Acetyl-CoA <=> CoA + Acetoacetyl-CoA (R00238, EC 2.3.1.9). Catalysed by acetyl-CoA C-acetyltransferase: phbA (BN1229_v1_1522), yqeF (BN1229_v1_1536), fadI (BN1229_v1_3033).
2) Acetoacetyl-CoA => (R)-3-Hydroxybutanoyl-CoA. (R)-3-Hydroxybutanoyl-CoA + NADP+ <=> Acetoacetyl-CoA + NADPH + H+ (R01977, EC 1.1.1.36). Catalysed by acetoacetyl-CoA reductase: fabG (BN1229_v1_1537).
3) (R)-3-Hydroxybutanoyl-CoA => Crotonoyl-CoA. (R)-3-Hydroxybutanoyl-CoA <=> Crotonoyl-CoA + H2O (R03027, EC 4.2.1.55). Catalysed by 3-hydroxybutyryl-CoA dehydratase: BN1229_v1_0141.
4) Crotonoyl-CoA => (2S)-Ethylmalonyl-CoA. (2S)-Ethylmalonyl-CoA + NADP+ <=> Crotonoyl-CoA + CO2 + NADPH + H+ (R09291, EC 1.3.1.85). Catalysed by crotonyl-CoA carboxylase/reductase: ccr (BN1229_v1_1372).
5) (2S)-Ethylmalonyl-CoA <=> (2R)-Ethylmalonyl-CoA (R09979, EC 5.1.99.1). Catalysed by methylmalonyl-CoA/ethylmalonyl-CoA epimerase: BN1229_v1_2916.
6) (2R)-Ethylmalonyl-CoA <=> (2S)-Methylsuccinyl-CoA (R09292, EC 5.4.99.63). Catalysed by ethylmalonyl-CoA mutase: meaA (BN1229_v1_1370).
7) (2S)-Methylsuccinyl-CoA => 2-Methylfumaryl-CoA. (2S)-Methylsuccinyl-CoA + Electron-transferring flavoprotein <=> 2-Methylfumaryl-CoA + Reduced electron-transferring flavoprotein (R09293, EC 1.3.8.12). Catalysed by (2S)-methylsuccinyl-CoA dehydrogenase: BN1229_v1_1375.
8) 2-Methylfumaryl-CoA => L-erythro-3-Methylmalyl-CoA. L-erythro-3-Methylmalyl-CoA <=> 2-Methylfumaryl-CoA + H2O (R05076, EC 4.2.1.148). Catalysed by 2-methylfumaryl-CoA hydratase: BN1229_v1_1106.
9) L-erythro-3-Methylmalyl-CoA => Propanoyl-CoA + Glyoxylate. Propanoyl-CoA + Glyoxylate <=> L-erythro-3-Methylmalyl-CoA (R00934, EC 4.1.3.24). Catalysed by malyl-CoA/(S)-citramalyl-CoA lyase: mcl (BN1229_v1_1238), BN1229_v1_3242.
10) Glyoxylate <=> L-Malyl-CoA. L-Malyl-CoA <=> Acetyl-CoA + Glyoxylate (R00473, EC 4.1.3.24). Catalysed by malyl-CoA/(S)-citramalyl-CoA lyase: mcl, BN1229_v1_3242.
11) L-Malyl-CoA => (S)-Malate. Reaction R10612. No gene is listed for this step.
12) From the product of step 9: Propanoyl-CoA => (S)-Methylmalonyl-CoA. Reaction R01859 (BN1229_v1_0478, pccB), as in step 1 of module M00741.
13) (S)-Methylmalonyl-CoA => (R)-Methylmalonyl-CoA. Reaction R02765 (BN1229_v1_2916), as in step 2 of module M00741.
14) (R)-Methylmalonyl-CoA => Succinyl-CoA. Reaction R00833 (yliK, mutA), as in step 3 of module M00741.

Photorespiration (module M00532, partly present):
1) D-Ribulose 1,5-bisphosphate => 2-Phosphoglycolate + 3-Phospho-D-glycerate. Reaction R03140. No gene is listed for this step.
2) 2-Phosphoglycolate => Glycolate. 2-Phosphoglycolate + H2O <=> Glycolate + Orthophosphate (R01334, EC 3.1.3.18). Catalysed by phosphoglycolate phosphatase: cbbZ (BN1229_v1_0151), BN1229_v1_0470, gph (BN1229_v1_3311).
3) Glycolate + Oxygen <=> Glyoxylate + Hydrogen peroxide (R00475, EC 1.1.3.15). Catalysed by glycolate dehydrogenase FAD-linked subunit: glcD (BN1229_v1_0178); glycolate dehydrogenase FAD-binding subunit: BN1229_v1_0179; glycolate dehydrogenase iron-sulfur subunit: glcF (BN1229_v1_0180).
4) Hydrogen peroxide => Oxygen. 2 Hydrogen peroxide <=> Oxygen + 2 H2O (R00009, EC 1.11.1.6). Catalysed by catalase: katA (BN1229_v1_2331).
5) From the product of step 3: Glyoxylate + L-Glutamate => 2-Oxoglutarate + Glycine. Glycine + 2-Oxoglutarate <=> Glyoxylate + L-Glutamate (R00372, EC 2.6.1.44). Catalysed by alanine-glyoxylate transaminase / serine-glyoxylate transaminase / serine-pyruvate transaminase: sgaA (BN1229_v1_2115), sgaA (BN1229_v1_3673), sgaA (BN1229_v1_4029).
Alternative to step 5: Glyoxylate => Glycine. L-Alanine + Glyoxylate <=> Pyruvate + Glycine (R00369, EC 2.6.1.44). Catalysed by alanine-glyoxylate transaminase / serine-glyoxylate transaminase / serine-pyruvate transaminase: sgaA.
6) Glycine => L-Serine. 5,10-Methylenetetrahydrofolate + Glycine + H2O <=> Tetrahydrofolate + L-Serine (R00945, EC 2.1.2.1). Catalysed by glycine hydroxymethyltransferase: glyA (BN1229_v1_2578).
7) L-Serine + Glyoxylate <=> Hydroxypyruvate + Glycine (R00588, EC 2.6.1.45). Catalysed by alanine-glyoxylate transaminase / serine-glyoxylate transaminase / serine-pyruvate transaminase: sgaA.
8) Hydroxypyruvate => D-Glycerate. D-Glycerate + NAD+ <=> Hydroxypyruvate + NADH + H+ (R01388, EC 1.1.1.26). Catalysed by glyoxylate reductase: gyaR (BN1229_v1_2247).
9) D-Glycerate => 3-Phospho-D-glycerate. Reaction R01514. No gene is listed for this step.
10) From the product of step 7: Glycine => Ammonia. Glycine + Tetrahydrofolate + NAD+ <=> 5,10-Methylenetetrahydrofolate + Ammonia + CO2 + NADH + H+ (R01221, EC 1.4.1.27). Catalysed by glycine cleavage system P protein (glycine dehydrogenase): gcvP (BN1229_v1_1427); dihydrolipoyl dehydrogenase: lpd (BN1229_v1_1127), pdhL (BN1229_v1_2185); glycine cleavage system T protein (aminomethyltransferase): gcvT (BN1229_v1_1023), BN1229_v1_1425, BN1229_v1_2362; glycine cleavage system H protein: gcvH (BN1229_v1_1426).

Methylaspartate cycle (module M00740, partly present):
1) Oxaloacetate + Acetyl-CoA <=> Citrate. Citrate + CoA <=> Acetyl-CoA + H2O + Oxaloacetate (R00351, EC 2.3.3.1). Catalysed by citrate synthase: gltA (BN1229_v1_2950).
2) Citrate <=> cis-Aconitate. Citrate <=> cis-Aconitate + H2O (R01325, EC 4.2.1.3). Catalysed by aconitate hydratase: acnA (BN1229_v1_1092).
3) cis-Aconitate <=> Isocitrate. Isocitrate <=> cis-Aconitate + H2O (R01900, EC 4.2.1.3). Catalysed by aconitate hydratase: acnA.
4) Isocitrate => Oxalosuccinate. Isocitrate + NADP+ <=> Oxalosuccinate + NADPH + H+ (R01899, EC 1.1.1.42). Catalysed by isocitrate dehydrogenase: icd (BN1229_v1_3230).
5) Oxalosuccinate => 2-Oxoglutarate. Oxalosuccinate <=> 2-Oxoglutarate + CO2 (R00268, EC 1.1.1.42). Catalysed by isocitrate dehydrogenase: icd.
6) 2-Oxoglutarate => L-Glutamate. L-Glutamate + NADP+ + H2O <=> 2-Oxoglutarate + Ammonia + NADPH + H+ (R00248, EC 1.4.1.3). Catalysed by glutamate dehydrogenase (NAD(P)+): BN1229_v1_0553.
7) L-Glutamate => L-threo-3-Methylaspartate. Reaction R00262. No gene is listed for this step.
8) L-threo-3-Methylaspartate => Mesaconate. Reaction R03696. No gene is listed for this step.
9) Mesaconate => 2-Methylfumaryl-CoA. Reaction R10904. No gene is listed for this step.
10) 2-Methylfumaryl-CoA => L-erythro-3-Methylmalyl-CoA. Reaction R05076 (BN1229_v1_1106), as in step 8 of module M00373.
11) L-erythro-3-Methylmalyl-CoA => Glyoxylate. Reaction R00934 (mcl, BN1229_v1_3242), as in step 9 of module M00373.
12) Glyoxylate + Acetyl-CoA <=> L-Malyl-CoA. Reaction R00473 (mcl, BN1229_v1_3242), as in step 10 of module M00373.
13) L-Malyl-CoA => (S)-Malate. Reaction R10612. No gene is listed for this step.
14) (S)-Malate <=> Oxaloacetate. (S)-Malate + NAD+ <=> Oxaloacetate + NADH + H+ (R00342, EC 1.1.1.37). Catalysed by malate dehydrogenase: mdh (BN1229_v1_1122).

Further reactions:
Formate <=> CO2. Formate + NAD+ <=> H+ + CO2 + NADH (R00519, EC 1.17.1.9). Catalysed by formate dehydrogenase major subunit: BN1229_v1_1607, BN1229_v1_2774, BN1229_v1_3218, BN1229_v1_3567; formate dehydrogenase iron-sulfur subunit: fdhB (BN1229_v1_1609), BN1229_v1_2773, fdhB (BN1229_v1_3217); formate dehydrogenase subunit delta: BN1229_v1_2776; formate dehydrogenase subunit gamma: BN1229_v1_1611, BN1229_v1_2772, BN1229_v1_3216; formate dehydrogenase beta subunit: BN1229_v1_3568.
Formyl-CoA => Oxalyl-CoA + Formate. Formyl-CoA + Oxalate <=> Formate + Oxalyl-CoA (R07290, EC 2.8.3.16). Catalysed by formyl-CoA transferase: frc (BN1229_v1_0746).
(S)-Malate => L-Malyl-CoA. ATP + (S)-Malate + CoA <=> ADP + Orthophosphate + L-Malyl-CoA (R01256, EC 6.2.1.9). Catalysed by malate-CoA ligase subunit alpha: sucD (BN1229_v1_1240); malate-CoA ligase subunit beta: sucC (BN1229_v1_1239), mtkA (BN1229_v1_3385).
Glycolate => Glyoxylate. Glycolate + Acceptor <=> Glyoxylate + Reduced acceptor (R00476, EC 1.1.99.14). Catalysed by glycolate dehydrogenase FAD-linked subunit: glcD; glycolate dehydrogenase FAD-binding subunit: BN1229_v1_0179; glycolate dehydrogenase iron-sulfur subunit: glcF.
Glycolate <=> Glyoxylate. Glycolate + NAD+ <=> Glyoxylate + NADH + H+ (R00717, EC 1.1.1.26). Catalysed by glyoxylate reductase: gyaR.
L-Glutamate => L-Glutamine. ATP + L-Glutamate + Ammonia <=> ADP + Orthophosphate + L-Glutamine (R00253, EC 6.3.1.2). Catalysed by glutamine synthetase: glnA (BN1229_v1_2843).
D-Glycerate => 2-Phospho-D-glycerate. D-Glycerate + ATP <=> 2-Phospho-D-glycerate + ADP (R08572, EC 2.7.1.165). Catalysed by glycerate 2-kinase: ttuD (BN1229_v1_2328).
Acetate => Acetyl-CoA. ATP + Acetate + CoA <=> AMP + Diphosphate + Acetyl-CoA (R00235, EC 6.2.1.1). Catalysed by acetyl-CoA synthetase: acs (BN1229_v1_1182).
meso-Tartaric acid <=> 2-Hydroxy-3-oxosuccinate. meso-Tartaric acid + NAD+ <=> 2-Hydroxy-3-oxosuccinate + NADH + H+ (R02545, EC 1.1.1.93). Catalysed by tartrate dehydrogenase/decarboxylase / D-malate dehydrogenase: yeaU (BN1229_v1_3525).
(R,R)-Tartaric acid <=> 2-Hydroxy-3-oxosuccinate. (R,R)-Tartaric acid + NAD+ <=> 2-Hydroxy-3-oxosuccinate + NADH + H+ (R06180, EC 1.1.1.93). Catalysed by tartrate dehydrogenase/decarboxylase / D-malate dehydrogenase: yeaU.

Compounds on the reference map, across all species:
Oxygen; CO2; Ammonia; Pyruvate; Acetyl-CoA; L-Glutamate; 2-Oxoglutarate; Hydrogen peroxide; Acetate; Oxaloacetate; Glycine; Succinate; Glyoxylate; Formate; L-Glutamine; L-Serine; Succinyl-CoA; Propanoyl-CoA; Glycerone phosphate; Butanoyl-CoA; (S)-Malate; Citrate; Glycolate; Hydroxypyruvate; 3-Phospho-D-glycerate; Oxalate; D-Glycerate; Glycolaldehyde; Isocitrate; Oxalyl-CoA; Acetoacetyl-CoA; cis-Aconitate; meso-Tartaric acid; 2-Phospho-D-glycerate; (S)-Methylmalonyl-CoA; Formyl-CoA; Crotonoyl-CoA; Pentanoyl-CoA; (R,R)-Tartaric acid; Dihydroxyfumarate; 2-Phosphoglycolate; 4-Hydroxy-2-oxoglutarate; 2-Hydroxy-3-oxopropanoate; D-Ribulose 1,5-bisphosphate; (R)-Methylmalonyl-CoA; Ethylene glycol; Mesaconate; 3-Ethylmalate; 3-Oxalomalate; 3-Propylmalate; Formyl phosphate; 2-Hydroxy-3-oxoadipate; 2-Hydroxy-3-oxosuccinate; trans-2,3-Epoxysuccinate; (R)-3-Hydroxybutanoyl-CoA; L-threo-3-Methylaspartate; L-Malyl-CoA; L-erythro-3-Methylmalyl-CoA; 2-Methylfumaryl-CoA; N-Formylderivatives; (2S)-Ethylmalonyl-CoA; (2S)-Methylsuccinyl-CoA; (2R)-Ethylmalonyl-CoA; D-Ribulose 1-phosphate

Modules complete in this genome:
Propanoyl-CoA metabolism, propanoyl-CoA => succinyl-CoA (M00741)
Glycine cleavage system (M00621)

Related pathways:
Glycolysis / Gluconeogenesis; Citrate cycle (TCA cycle); Pentose phosphate pathway; Ascorbate and aldarate metabolism; Fatty acid degradation; Purine metabolism; Alanine, aspartate and glutamate metabolism; Glycine, serine and threonine metabolism; Pyruvate metabolism; Vitamin B6 metabolism; Nitrogen metabolism
